Organism: Musa acuminata
Source: MapMan bin assignment (PLAZA 5.0)

SOS (Salt Overly Sensitive) signalling pathway (12):
Ma08_g18780, Ma11_g22430, Ma03_g33560, Ma04_g08240, Ma01_g05760, Ma04_g13390, Ma01_g07300, Ma05_g31450, Ma01_g14270, Ma09_g03280, Ma10_g20790, Ma01_g07290

Gibberellin-abscisic acid signalling pathways crosstalk (8):
Ma09_g28620, Ma08_g17700, Ma06_g36470, Ma03_g10490, Ma02_g24350, Ma10_g19630, Ma09_g18360, Ma01_g14650

MapMan bin: External stimuli response > salinity
Identifier: 26.6
Parent bin: External stimuli response
Child terms with annotated genes: External stimuli response > salinity > SOS (Salt Overly Sensitive) signalling pathway (12); External stimuli response > salinity > gibberellin-abscisic acid signalling pathways crosstalk (8)
